Cationic antimicrobial peptide (CAMP) resistance - Thiomicrorhabdus immobilis
KEGG pathway tib01503
Organism: Thiomicrorhabdus immobilis (Prokaryotes > Bacteria > other Gammaproteobacteria > Thiomicrorhabdus)
The steps and any description are KEGG's general ones. This genome's genes are matched to them by orthology.
Class: Human Diseases > Drug resistance: antimicrobial

Interactions and regulation (reference wiring, genes placed by orthology)
Key: -> activation, -| inhibition, => induced expression, =| repressed expression, --- binding, -+- dissociation, ..> indirect effect, -/- lost interaction, ... state change.
lpxA -> KDO2-lipid A

Genes
THMIRHAM_09390: serine peptidase [K04771; EC 3.4.21.107]
THMIRHAM_00850: multidrug transporter [K18138]
THMIRHAM_03940: multidrug efflux RND transporter permease subunit [K18138]
lpxA (THMIRHAM_12170): acyl-[acyl-carrier-protein]--UDP-N-acetylglucosamine O-acyltransferase [K00677; EC 2.3.1.129]
